Oxidative phosphorylation in Bos grunniens

Class: Energy metabolism. Proteins placed by automatic annotation (unreviewed entries).

Member: cytochrome-c oxidase (EC 7.1.1.9). Genes: COX1 (A4ZXV4)
  4 Fe(II)-[cytochrome c] + O2 + 8 H(+)(in) = 4 Fe(III)-[cytochrome c] + 2 H2O + 4 H(+)(out) [RHEA:11436]
Other members. Genes: COX7B2 (A0A8B9W9Y0), ENSBGRG00000002985.1 (A0A8B9WAQ0), ENSBGRG00000002653.1 (A0A8B9WBK2), ENSBGRG00000004527.1 (A0A8B9WI56), ENSBGRG00000003670.1 (A0A8B9WJN4), ENSBGRG00000006351.1 (A0A8B9WP42), ENSBGRG00000012009.1 (A0A8B9XDC7), ENSBGRG00000013514.1 (A0A8B9XHR9), ENSBGRG00000013336.1 (A0A8B9XIW9), ENSBGRG00000016220.1 (A0A8B9XPN8), ENSBGRG00000016846.1 (A0A8B9XTL2), ENSBGRG00000016911.1 (A0A8B9XXW6), ENSBGRG00000016345.1 (A0A8B9XYG3), ENSBGRG00000021086.1 (A0A8B9Y9U5), ENSBGRG00000002891.1 (A0A8B9YN25), ENSBGRG00000025093.1 (A0A8B9YNM9), ENSBGRG00000024745.1 (A0A8B9YW03), ENSBGRG00000008580.1 (A0A8C0A8G9), COX8A (A0A8C0A9Y4), ENSBGRG00000015336.1 (A0A8C0ACU6), ENSBGRG00000019690.1 (A0A8C0AG28), COX6A2 (A0A8C0AHT4), ENSBGRG00000026336.1 (A0A8C0AL60)
